Ubiquinone and other terpenoid-quinone biosynthesis - Alteromonas ulvae
KEGG pathway auv00130
Organism: Alteromonas ulvae (Prokaryotes > Bacteria > other Gammaproteobacteria > Alteromonas)
The steps and any description are KEGG's general ones. This genome's genes are matched to them by orthology.
Only part of this genome's gene assignments is listed here.
Class: Metabolism > Metabolism of cofactors and vitamins

Ubiquinone biosynthesis, prokaryotes, chorismate (+ polyprenyl-PP) => ubiquinol (module M00117, complete in this genome):
Step 1: Chorismate <=> 4-Hydroxybenzoate. 4-Hydroxybenzoate + Pyruvate <=> Chorismate (R01302, EC 4.1.3.40). Catalysed by chorismate lyase: ACOJR9_00445.
Step 2: 4-Hydroxybenzoate + all-trans-Polyprenyl diphosphate => 4-Hydroxy-3-polyprenylbenzoate. all-trans-Polyprenyl diphosphate + 4-Hydroxybenzoate <=> 4-Hydroxy-3-polyprenylbenzoate + Diphosphate (R05000, EC 2.5.1.39). Catalysed by 4-hydroxybenzoate polyprenyltransferase: ubiA (ACOJR9_00455).
Step 3: 4-Hydroxy-3-polyprenylbenzoate => 2-Polyprenylphenol. 2-Polyprenylphenol + CO2 <=> 4-Hydroxy-3-polyprenylbenzoate (R04985, EC 4.1.1.98). Catalysed by 4-hydroxy-3-polyprenylbenzoate decarboxylase: ubiD (ACOJR9_16880); flavin prenyltransferase: ACOJR9_01390.
Step 4: 2-Polyprenylphenol => 2-Polyprenyl-6-hydroxyphenol. 2-Polyprenylphenol + NADPH + H+ + Oxygen <=> 2-Polyprenyl-6-hydroxyphenol + NADP+ + H2O (R08768, EC 1.14.13.240). Catalysed by 2-polyprenylphenol 6-hydroxylase: ACOJR9_14330.
Step 5: 2-Polyprenyl-6-hydroxyphenol => 2-Polyprenyl-6-methoxyphenol. 2-Polyprenyl-6-hydroxyphenol + S-Adenosyl-L-methionine <=> 2-Polyprenyl-6-methoxyphenol + S-Adenosyl-L-homocysteine (R08769, EC 2.1.1.222). Catalysed by 2-polyprenyl-6-hydroxyphenyl methylase / 3-demethylubiquinone-9 3-methyltransferase: ubiG (ACOJR9_10210), ubiG (ACOJR9_17530).
Step 6: 2-Polyprenyl-6-methoxyphenol => 2-Methoxy-6-all-trans-polyprenyl-1,4-benzoquinol. Reaction R12658.
Step 7: 2-Methoxy-6-all-trans-polyprenyl-1,4-benzoquinol => 5-Methoxy-2-methyl-3-(all-trans-polyprenyl)benzene-1,4-diol. S-Adenosyl-L-methionine + 2-Methoxy-6-all-trans-polyprenyl-1,4-benzoquinol <=> S-Adenosyl-L-homocysteine + 5-Methoxy-2-methyl-3-(all-trans-polyprenyl)benzene-1,4-diol (R09737, EC 2.1.1.201). Catalysed by demethylmenaquinone methyltransferase / 2-methoxy-6-polyprenyl-1,4-benzoquinol methylase: ubiE (ACOJR9_16950).
Step 8: 5-Methoxy-2-methyl-3-(all-trans-polyprenyl)benzene-1,4-diol => 3-Demethylubiquinol. 5-Methoxy-2-methyl-3-(all-trans-polyprenyl)benzene-1,4-diol + Reduced acceptor + Oxygen <=> 3-Demethylubiquinol + Acceptor + H2O (R12067, EC 1.14.99.60). Catalysed by 3-demethoxyubiquinol 3-hydroxylase: ACOJR9_07285; 3-demethoxyubiquinol 3-hydroxylase: ACOJR9_11015.
Step 9: 3-Demethylubiquinol => Ubiquinol. S-Adenosyl-L-methionine + 3-Demethylubiquinol <=> S-Adenosyl-L-homocysteine + Ubiquinol (R12657, EC 2.1.1.64). Catalysed by 2-polyprenyl-6-hydroxyphenyl methylase / 3-demethylubiquinone-9 3-methyltransferase: ubiG.

Further reactions:
* Demethylmenaquinol => Menaquinol. Demethylmenaquinol + S-Adenosyl-L-methionine <=> Menaquinol + S-Adenosyl-L-homocysteine (R09736, EC 2.1.1.163). Catalysed by demethylmenaquinone methyltransferase / 2-methoxy-6-polyprenyl-1,4-benzoquinol methylase: ubiE.
* Phylloquinone => Phylloquinol. Phylloquinone + NADH + H+ <=> Phylloquinol + NAD+ (R03816, EC 1.6.5.2). Catalysed by NAD(P)H dehydrogenase (quinone): wrbA (ACOJR9_10320).
* Links 2-Polyprenyl-3-methyl-6-methoxy-1,4-benzoquinone and 2-Polyprenyl-3-methyl-5-hydroxy-6-methoxy-1,4-benzoquinone. 2-Polyprenyl-3-methyl-6-methoxy-1,4-benzoquinone + Reduced acceptor + Oxygen <=> 2-Polyprenyl-3-methyl-5-hydroxy-6-methoxy-1,4-benzoquinone + Acceptor + H2O (R08775, EC 1.14.13.-). Catalysed by 3-demethoxyubiquinol 3-hydroxylase: ACOJR9_07285; 3-demethoxyubiquinol 3-hydroxylase: ACOJR9_11015.
* Menaquinone => Menaquinol. Menaquinone + H+ + NADH <=> Menaquinol + NAD+ (R02964, EC 1.6.5.2). Catalysed by NAD(P)H dehydrogenase (quinone): wrbA.
* 3-(4-Hydroxyphenyl)pyruvate => Homogentisate. 3-(4-Hydroxyphenyl)pyruvate + Oxygen <=> Homogentisate + CO2 (R02521, EC 1.13.11.27). Catalysed by 4-hydroxyphenylpyruvate dioxygenase: hppD (ACOJR9_07590).
* 2-Polyprenyl-6-methoxy-1,4-benzoquinone + S-Adenosyl-L-methionine <=> 2-Polyprenyl-3-methyl-6-methoxy-1,4-benzoquinone + S-Adenosyl-L-homocysteine (R08774). Catalysed by demethylmenaquinone methyltransferase / 2-methoxy-6-polyprenyl-1,4-benzoquinol methylase: ubiE.

Modules complete in this genome:
* Ubiquinone biosynthesis, prokaryotes, chorismate (+ polyprenyl-PP) => ubiquinol (M00117)
